RNA processing > organelle machinery > pre-mRNA splicing > plastidial RNA splicing > group-II intron splicing > RNA helicase (ISE2)
Cardamine hirsuta, MapMan bin assignment (PLAZA 5.0)

Identifier: 16.11.4.1.1.3
Parent bin: RNA processing > organelle machinery > pre-mRNA splicing > plastidial RNA splicing > group-II intron splicing

Genes assigned to this bin (1):
- CARHR063170
